One subsystem of EMBL GEMs Tepidicaulis marinus MA2, a genome-scale metabolic model of Tepidicaulis marinus MA2: 22 reactions and 6 genes.
The model file names no subsystems; reactions are grouped by the subsystem or pathway that their identifiers have in BiGG, VMH, KEGG or MetaCyc, so a group may be only a fragment of its pathway.

- 2-Dehydro-D-gluconate [extracellular space] <-> 2-Dehydro-D-gluconate [periplasm]. Ketogluconate transport via diffusion  extracellular to periplasm, no gene assigned.
- 3-Methylbutanoic acid [extracellular space] <-> 3-Methylbutanoic acid [periplasm]. 3-methylbutanoic acid transport via diffusion (extracellular to periplasm), encoded by WP_045445125.1.
- 4-Hydroxybenzaldehyde [extracellular space] <-> 4-Hydroxybenzaldehyde [periplasm]. 4-hydroxybenzaldehyde transport via diffusion (extracellular to periplasm), encoded by WP_045445125.1.
- Arsenate [extracellular space] <-> Arsenate [periplasm]. Arsenate transporter (extracellular to periplasm), encoded by WP_045445125.1.
- Benzyl alcohol [periplasm] <-> Benzyl alcohol [extracellular space]. Benzyl alcohol transport via diffusion (extraorganism to periplasm), encoded by WP_045445125.1.
- Coniferol [extracellular space] <-> Coniferol [periplasm]. Conyferyl alcohol transport via diffusion  extracellular to periplasm, no gene assigned.
- Dodecanoate (n-C12:0) [extracellular space] -> Dodecanoate (n-C12:0) [periplasm]. Fatty acid (dodecanoate) transport via facilitated irreversible diffusion (extracellular to periplasm), encoded by WP_052379568.1.
- Fe-enterobactin [extracellular space] + H+ [periplasm] -> H+ [cytosol] + Fe-enterobactin [periplasm]. Fe-enterobactin transport via ton system (extracellular), no gene assigned.
- Hexadecanoate (n-C16:0) [extracellular space] -> Hexadecanoate (n-C16:0) [periplasm]. Hexadecanoate transport via facilitated irreversible diffusion (extracellular to periplasm), encoded by WP_052379568.1.
- Hexadecenoate (n-C16:1) [extracellular space] -> Hexadecenoate (n-C16:1) [periplasm]. Hexadecenoate transport via facilitated irreversible diffusion (extracellular to periplasm), encoded by WP_052379568.1.
- 4-Hydroxyphenylacetate [extracellular space] <-> 4-Hydroxyphenylacetate [periplasm]. 4-hydroxyphenylacetate transport via diffusion (extracellular to periplasm), encoded by WP_045448867.1.
- KDO(2)-lipid IV(A) [periplasm] -> KDO(2)-lipid IV(A) [extracellular space]. KDO(2)-lipid IV A transport via vector (periplasm to extracellular), no gene assigned.
- Octadecanoate (n-C18:0) [extracellular space] -> Octadecanoate (n-C18:0) [periplasm]. Octadecanoate transport via facilitated irreversible diffusion (extracellular to periplasm), encoded by WP_052379568.1.
- Octadecenoate (n-C18:1) [extracellular space] -> Octadecenoate (n-C18:1) [periplasm]. Octadecenoate (n-C18:1) transport via facilitated irreversible diffusion (extracellular to periplasm), encoded by WP_052379568.1.
- Toluene [extracellular space] <-> Toluene [periplasm]. Toluene  outer membrane porin transport, encoded by WP_045445125.1.
- Tetradecanoate (n-C14:0) [extracellular space] -> Tetradecanoate (n-C14:0) [periplasm]. Tetradecanoate transport via facilitated irreversible diffusion (extracellular to periplasm), encoded by WP_052379568.1.
- Tetradecenoate (n-C14:1) [extracellular space] -> Tetradecenoate (n-C14:1) [periplasm]. Tetradecenoate transport via facilitated irreversible diffusion (extracellular to periplasm), encoded by WP_052379568.1.
- Uridine [extracellular space] <-> Uridine [periplasm]. Uridine transport via diffusion (extracellular to periplasm), no gene assigned.
- Novobiocin [extracellular space] <-> Novobiocin [periplasm]. Novobiocin transport via diffusion (extracellular to periplasm), spontaneous (no gene).
- H+ [periplasm] + Novobiocin [periplasm] -> H+ [cytosol] + Novobiocin [extracellular space]. Novobiocin transport via TolC system, encoded by WP_045449375.1 and WP_045449378.1 and WP_052379147.1.
- Rifampin [extracellular space] <-> Rifampin [periplasm]. Rifampin transport via diffusion (extracellular to periplasm), spontaneous (no gene).
- H+ [periplasm] + Rifampin [periplasm] -> H+ [cytosol] + Rifampin [extracellular space]. Rifampin transport via TolC system, encoded by WP_045449375.1 and WP_045449378.1 and WP_052379147.1.

Genes: WP_045445125.1, WP_052379568.1, WP_045448867.1, WP_045449375.1, WP_045449378.1, WP_052379147.1

Subsystem: Transport, Outer Membrane